Pathway: Motor proteins - Saccharomyces eubayanus
KEGG pathway seub04814
Organism: Saccharomyces eubayanus (Eukaryotes > Fungi > Ascomycetes > Saccharomycetes)
The steps and any description are KEGG's general ones. This genome's genes are matched to them by orthology.
Class: Cellular Processes > Cell motility

Genes:
  DI49_3425: DYN1-like protein [K10413]
  DI49_0652: PAC11-like protein [K10415]
  DI49_5292: NIP100-like protein [K04648]
  DI49_2533: ARP1-like protein [K16575]
  DI49_3365: CAP1-like protein [K10364]
  DI49_2745: CAP2-like protein [K10365]
  DI49_3969: TUB3-like protein [K07374]
  DI49_4005: TUB1-like protein [K07374]
  DI49_1619: TUB2-like protein [K07375]
  DI49_3726: TUB4-like protein [K10389]
  DI49_3294: SMY1-like protein [K10396; EC 5.6.1.3]
  DI49_0119: KIP1-like protein [K10398]
  DI49_1332: CIN8-like protein [K10398]
  DI49_1763: KIP3-like protein [K10401]
  DI49_5585: KAR3-like protein [K10405; EC 5.6.1.4]
  DI49_3249: MYO3-like protein [K10356]
  DI49_4198: MYO5-like protein [K10356]
  DI49_5142: MYO2-like protein [K10357]
  DI49_0032: MYO4-like protein [K10357]
  DI49_2429: MYO1-like protein [K10352]
  DI49_1617: ACT1-like protein [K10355]
  DI49_2648: TPM2-like protein [K17945]
  DI49_4652: TPM1-like protein [K17945]
